Carbohydrate-active enzymes of one genome, by CAZy family (locus or protein name [GenBank protein]).
Glycoside Hydrolases (GH) in 15 proteins; GlycosylTransferases (GT) in 40 proteins; Carbohydrate Esterases (CE) in 3 proteins; Carbohydrate-Binding Modules (CBM) in 7 proteins

GH2 (1): D1112_05030 [UKH14529.1]
GH3 (1): D1112_05595 [UKH14636.1]
GH20 (1): D1112_05500 [UKH14618.1]
GH23 (3): D1112_06960 (MltF) [UKH14880.1]; D1112_09030 [UKH15242.1]; D1112_03340 [UKH14217.1]
GH31 (1): D1112_05150 (fragment) [UKH14551.1]
GH32 (1): D1112_10580 [UKH15523.1]
GH77 (1): D1112_06230 [UKH14751.1]
GH102 (1): D1112_04080 [UKH14353.1]
GH103 (1): D1112_03120 [UKH14173.1]
GHnc (1): D1112_09445 (MltG) [UKH15316.1]
GT2 (6): D1112_07505 [UKH14973.1]; D1112_10035 (PgaC) [UKH15422.1]; D1112_05170 [UKH14555.1]; D1112_09390 [UKH15307.1]; D1112_02185 [UKH13999.1]; D1112_05175 [UKH14556.1]
GT4 (4): D1112_07500 [UKH14972.1]; D1112_08185 [UKH15085.1]; D1112_08175 [UKH15083.1]; D1112_08465 [UKH15137.1]
GT5 (1): D1112_01820 (GlgA) [UKH13929.1]
GT9 (5): D1112_02195 [UKH14001.1]; D1112_04960 [UKH14516.1]; D1112_00960 [UKH13776.1]; D1112_07205 (RfaC) [UKH14919.1]; D1112_07210 (WaaF) [UKH14920.1]
GT19 (1): D1112_00035 [UKH13600.1]
GT25 (4): D1112_04965 [UKH14517.1]; D1112_05630 (fragment) [UKH14643.1]; D1112_05635 (fragment) [UKH14644.1]; D1112_05185 [UKH14558.1]
GT26 (1): D1112_07995 [UKH15050.1]
GT28 (1): D1112_00090 (MurG) [UKH13611.1]
GT30 (1): D1112_05700 [UKH14657.1]
GT32 (1): D1112_09740 [UKH15365.1]
GT35 (2): D1112_06190 [UKH14743.1]; D1112_01825 [UKH13930.1]
GT41 (1): D1112_08470 [UKH15138.1]
GT51 (3): D1112_01005 [UKH13785.1]; D1112_09485 (MrcB) [UKH15321.1]; D1112_02485 [UKH14058.1]
GT56 (1): D1112_08005 [UKH15052.1]
GT107+GT107 (1): D1112_08785 [UKH15197.1]
GT111 (1): D1112_07495 [UKH14971.1]
GT113 (1): D1112_07510 [UKH14974.1]
GT119 (2): D1112_00085 (FtsW) [UKH13610.1]; D1112_08285 (RodA) [UKH15105.1]
GT120 (1): D1112_08000 [UKH15051.1]
GT121 (1): D1112_05695 [UKH14656.1]
GT129 (1): D1112_05180 [UKH14557.1]
CE4+GH153 (1): D1112_10030 (PgaB) [UKH15421.1]
CE9 (1): D1112_09130 [UKH15256.1]
CE11 (1): D1112_00120 [UKH13617.1]
CBM13 (1): D1112_10155 [UKH15445.1]
CBM48+GH13 (2): D1112_01810 (GlgX) [UKH13927.1]; D1112_01805 [UKH13926.1]
CBM50 (4): D1112_05720 [UKH15563.1]; D1112_10075 [UKH15430.1]; D1112_07725 (LysM) [UKH15012.1]; D1112_10065 [UKH15428.1]

This is Actinobacillus pleuropneumoniae ORG1224.